Target: A6JYJ8
Organism: Rattus norvegicus (translated from human by orthology)
Identifier: A6JYJ8

Regulation collected from pathway and interaction resources:
1. A0A0G2JSI8 regulates transcription of A6JYJ8 [HTRIdb; PMID 20610535]
2. E2f4 regulates transcription of A6JYJ8 [HTRIdb; PMID 17531812]